L-isoleucine biosynthesis in Francisella uliginis

Class: Amino-acid biosynthesis. Proteins placed by automatic annotation (unreviewed entries).

Sub-pathway: L-isoleucine from 2-oxobutanoate
Step 1 of 4: acetolactate synthase (EC 2.2.1.6). Genes: F7310_04110 (A0A1L4BRX0)
  2 pyruvate + H(+) = (2S)-2-acetolactate + CO2 [RHEA:25249]
Step 2 of 4: ketol-acid reductoisomerase (NADP(+)) (EC 1.1.1.86); ketol-acid reductoisomerase [NAD(P)(+)] (EC 1.1.1.383). Genes: F7310_08190 (A0A1L4BU29)
  (2R)-2,3-dihydroxy-3-methylbutanoate + NADP(+) = (2S)-2-acetolactate + NADPH + H(+) [RHEA:22068]
Step 3 of 4: dihydroxy-acid dehydratase (EC 4.2.1.9). Genes: ilvD (F7310_04105, A0A1L4BRW9)
  (2R)-2,3-dihydroxy-3-methylbutanoate = 3-methyl-2-oxobutanoate + H2O [RHEA:24809]
  (2R,3R)-2,3-dihydroxy-3-methylpentanoate = (S)-3-methyl-2-oxopentanoate + H2O [RHEA:27694]
Step 4 of 4: branched-chain-amino-acid transaminase (EC 2.6.1.42). Genes: ilvE (F7310_00275, A0A1L4BPX3)
  L-isoleucine + 2-oxoglutarate = (S)-3-methyl-2-oxopentanoate + L-glutamate [RHEA:24801]
  L-leucine + 2-oxoglutarate = 4-methyl-2-oxopentanoate + L-glutamate [RHEA:18321]
  L-valine + 2-oxoglutarate = 3-methyl-2-oxobutanoate + L-glutamate [RHEA:24813]
